Pathway: Glutathione metabolism - Nanchangia anserum
KEGG pathway wik00480
Organism: Nanchangia anserum (Prokaryotes > Bacteria > Actinomycetota > Nanchangia)
Projected from a reference pathway through KEGG orthologs, so not all of it need apply to this organism.
Class: Metabolism > Metabolism of other amino acids

[Reactions]
L-Glutamate => gamma-L-Glutamyl-L-cysteine. ATP + L-Glutamate + L-Cysteine <=> ADP + Orthophosphate + gamma-L-Glutamyl-L-cysteine (R00894, EC 6.3.2.2). Catalysed by glutamate---cysteine ligase / carboxylate-amine ligase: H8R18_07960.
Cys-Gly => Glycine + L-Cysteine. Cys-Gly + H2O <=> L-Cysteine + Glycine (R00899, EC 3.4.11.2). Catalysed by aminopeptidase N: pepN (H8R18_04465), pepN (H8R18_04870).
R-S-Cysteinylglycine => S-Substituted L-cysteine + Glycine. R-S-Cysteinylglycine + H2O <=> S-Substituted L-cysteine + Glycine (R04951, EC 3.4.11.2). Catalysed by aminopeptidase N: pepN.
NADP+ => NADPH. Isocitrate + NADP+ <=> 2-Oxoglutarate + CO2 + NADPH + H+ (R00267, EC 1.1.1.42). Catalysed by isocitrate dehydrogenase: H8R18_01510.
